GMP biosynthesis in Companilactobacillus nantensis DSM 16982

Class: Purine metabolism. Proteins placed by automatic annotation (unreviewed entries).

Sub-pathway: GMP from XMP (L-Gln route)
Step 1 of 1: GMP synthase (glutamine-hydrolyzing) (EC 6.3.5.2). Genes: guaA (FD31_GL002351, A0A0R1WJ21)
  XMP + L-glutamine + ATP + H2O = GMP + L-glutamate + AMP + diphosphate + 2 H(+) [RHEA:11680]
